A KEGG organism pathway
Organism: Roseibium algicola (Prokaryotes > Bacteria > Alphaproteobacteria > Roseibium)
The steps and any description are KEGG's general ones. This genome's genes are matched to them by orthology.

Reactions
- 1-Hydroxymethylnaphthalene => 1-Naphthaldehyde. 1-Hydroxymethylnaphthalene + NAD+ <=> 1-Naphthaldehyde + NADH + H+ (R06917, EC 1.1.1.1). Catalysed by S-(hydroxymethyl)glutathione dehydrogenase / alcohol dehydrogenase: B0E33_27790.
- (2-Naphthyl)methanol => 2-Naphthaldehyde. (2-Naphthyl)methanol + NAD+ <=> 2-Naphthaldehyde + NADH + H+ (R06927, EC 1.1.1.1). Catalysed by S-(hydroxymethyl)glutathione dehydrogenase / alcohol dehydrogenase: B0E33_27790.

This pathway is Naphthalene degradation - Roseibium algicola.
KEGG pathway lagg00626
Class: Metabolism > Xenobiotics biodegradation and metabolism
